# Longevity regulating pathway - multiple species - Eupeodes corollae
KEGG pathway ecoe04213
Organism: Eupeodes corollae (Eukaryotes > Animals > Insects > Diptera)
Derived from the reference map by orthology, which does not show that the pathway is active here.
Class: Organismal Systems > Aging

Interactions and regulation (reference wiring, genes placed by orthology):
  129939889 [IGF1R] activates Ras85D.
  Ras85D activates Pi3K92E.
  Pi3K92E activates Phosphatidylinositol-3,4,5-trisphosphate.
  Phosphatidylinositol-3,4,5-trisphosphate activates Akt.
  Akt activates rut group (rut, Adcy2, Ac3, Adcy8, Ac13E).
  Akt inhibits foxo by phosphorylation.
  Akt activates Tor/129944055 [RAPTOR] by phosphorylation.
  Akt indirectly activates AMPKalpha/alc.
  rut group activates 3',5'-Cyclic AMP.
  3',5'-Cyclic AMP activates Pka-C1.
  Pka-C1 inhibits foxo by phosphorylation.
  foxo induces expression of Sod2, 129949567 [katE]/129951087 [katE] and Atg5.
  AMPKalpha/alc inhibits Tor/129944055 [RAPTOR].
  Tor/129944055 [RAPTOR] activates S6k by phosphorylation.
  129944045 [INS] group (129944045 [INS], 129944100 [INS], 129944174 [INS], 129944717 [INS], 129944718 [INS], 129946663 [INS], 129948147 [INS], 129948215 [INS], 129948286 [INS], 129948376 [INS], 129948475 [INS], 129951004 [INS], 129952867 [INS]) activates 129939889 [IGF1R].
  129939889 [IGF1R] activates Pi3K92E.
  foxo induces expression of Sod2 group (Sod2, Sod1, Sod3, 129951374 [SOD1]) and Hsc70-4 group (Hsc70-4, Hsc70-1, Hsc70-2, l(2)efl, 129938365 [HSPA1_6_8], 129938590 [HSPA1_6_8], 129938856 [HSPA1_6_8], 129939046 [HSPA1_6_8], 129943207 [HSPA1_6_8], 129953733 [HSPA1_6_8], 129954226 [HSPA1_6_8]).
  Tor/129944055 [RAPTOR] inhibits Thor.
  Thor induces expression of Sod2 group and Hsc70-4 group.
  Sirt1 activates foxo.
  HDAC1 indirectly inhibits Sirt1.
  S6k inhibits fkh.
  fkh induces expression of Sod2 and 129949567 [katE]/129951087 [katE].
  Ras85D activates ACXD.
  ACXD activates 3',5'-Cyclic AMP.

Genes:
  129944045: bombyxin A-1 homolog [K04526]
  129944100: LIRP-like [K04526]
  129944174: insulin-like [K04526]
  129944717: probable insulin-like peptide 3 [K04526]
  129944718: probable insulin-like peptide 3 [K04526]
  129946663: probable insulin-like peptide 3 [K04526]
  129948147: probable insulin-like peptide 5 [K04526]
  129948215: probable insulin-like peptide 5 [K04526]
  129948286: probable insulin-like peptide 3 [K04526]
  129948376: probable insulin-like peptide 1 [K04526]
  129948475: probable insulin-like peptide 1 [K04526]
  129951004: uncharacterized protein LOC129951004 [K04526]
  129952867: bombyxin A-3 homolog [K04526]
  129939889: insulin-like receptor isoform X1 [K05087; EC 2.7.10.1]
  Ras85D (129938974): ras-like protein 1 [K07827]
  Pi3K92E (129940010): phosphatidylinositol 4,5-bisphosphate 3-kinase catalytic subunit beta isoform [K00922; EC 2.7.1.153]
  Akt (129938459): RAC serine/threonine-protein kinase [K04456; EC 2.7.11.1]
  rut (129947535): Ca(2+)/calmodulin-responsive adenylate cyclase isoform X1 [K08041; EC 4.6.1.1]
  Adcy2 (129943002): adenylate cyclase type 2 isoform X1 [K08042; EC 4.6.1.1]
  Ac3 (129939117): adenylate cyclase type 3 [K08043; EC 4.6.1.1]
  Adcy8 (129946747): adenylyl cyclase 78C isoform X1 [K08048; EC 4.6.1.1]
  Ac13E (129947428): adenylate cyclase type 9 isoform X1 [K08049; EC 4.6.1.1]
  Pka-C1 (129940284): cAMP-dependent protein kinase catalytic subunit 1 [K04345; EC 2.7.11.11]
  foxo (129953639): forkhead box protein O isoform X1 [K09408]
  Sod2 (129949123): superoxide dismutase [Mn], mitochondrial [K04564; EC 1.15.1.1]
  129949567: catalase-like [K03781; EC 1.11.1.6]
  129951087: catalase-like [K03781; EC 1.11.1.6]
  Atg5 (129946976): autophagy protein 5 [K08339]
  AMPKalpha (129953784): 5'-AMP-activated protein kinase catalytic subunit alpha-2 [K07198; EC 2.7.11.31]
  alc (129951832): 5'-AMP-activated protein kinase subunit beta-1 [K07199]
  Tor (129949332): serine/threonine-protein kinase Tor [K07203; EC 2.7.11.1]
  129944055: uncharacterized protein LOC129944055 isoform X1 [K07204]
  S6k (129944096): ribosomal protein S6 kinase beta-1 [K04688; EC 2.7.11.1]
  Sirt1 (129949034): NAD-dependent histone deacetylase sirtuin-1 [K11411; EC 2.3.1.286]
  Sod1 (129942916): superoxide dismutase [Cu-Zn] [K04565; EC 1.15.1.1]
  Sod3 (129950105): extracellular superoxide dismutase [Cu-Zn] [K04565; EC 1.15.1.1]
  129951374: superoxide dismutase [Cu-Zn] [K04565; EC 1.15.1.1]
  Thor (129949475): eukaryotic translation initiation factor 4E-binding protein [K18644]
  129938365: heat shock protein 68-like [K03283]
  129938590: major heat shock 70 kDa protein Ba [K03283]
  129938856: heat shock protein 68 [K03283]
  129939046: heat shock protein 68-like [K03283]
  Hsc70-4 (129942607): heat shock 70 kDa protein cognate 4 [K03283]
  Hsc70-1 (129942940): heat shock 70 kDa protein cognate 4 [K03283]
  129943207: major heat shock 70 kDa protein Ba-like [K03283]
  129953733: major heat shock 70 kDa protein Ba [K03283]
  Hsc70-2 (129953878): heat shock 70 kDa protein cognate 2 [K03283]
  129954226: major heat shock 70 kDa protein Ba [K03283]
  l(2)efl (129949785): protein lethal(2)essential for life [K09542]
  HDAC1 (129947168): histone deacetylase HDAC1 [K06067; EC 3.5.1.98]
  fkh (129942511): protein fork head [K08035]
  ACXD (129945319): adenylyl cyclase X E isoform X1 [K01768; EC 4.6.1.1]
